Organism: Olea europaea
Source: MapMan bin assignment (PLAZA 5.0)

Genes assigned to this bin (4):
Oeu005611.1, Oeu006466.1, Oeu008738.1, Oeu046911.2

MapMan bin: Nucleotide metabolism > pyrimidines > de novo biosynthesis > CTP synthetase
Identifier: 6.2.1.6
Parent bin: Nucleotide metabolism > pyrimidines > de novo biosynthesis
